A KEGG organism pathway
Organism: Camelus bactrianus (Bactrian camel) (Eukaryotes > Animals > Mammals > Artiodactyla)
Genes are placed on KEGG's reference pathway by orthology. The organism may not use every step.

Reaction sequence 1
Step 1: L-Glutamate => 4-Aminobutanoate. L-Glutamate <=> 4-Aminobutanoate + CO2 (R00261, EC 4.1.1.15). Catalysed by glutamate decarboxylase: GAD2 (105076792), 105073990, GAD1 (105065117).
Step 2: 4-Aminobutanoate <=> Succinate semialdehyde. 4-Aminobutanoate + 2-Oxoglutarate <=> Succinate semialdehyde + L-Glutamate (R01648, EC 2.6.1.19). Catalysed by 4-aminobutyrate aminotransferase / (S)-3-amino-2-methylpropionate transaminase: ABAT (105074595).
Step 3: Succinate semialdehyde => Succinate. Succinate semialdehyde + NAD+ + H2O <=> Succinate + NADH + H+ (R00713, EC 1.2.1.24). Catalysed by succinate-semialdehyde dehydrogenase: ALDH5A1 (105084193).

Reaction sequence 2 (genes listed for only part of it)
Step 1: Acetyl-CoA <=> Acetoacetyl-CoA. 2 Acetyl-CoA <=> CoA + Acetoacetyl-CoA (R00238, EC 2.3.1.9). Catalysed by acetyl-CoA C-acetyltransferase: ACAT2 (105077364), ACAT1 (105069025).
Step 2: Acetoacetyl-CoA + Acetyl-CoA => (S)-3-Hydroxy-3-methylglutaryl-CoA. (S)-3-Hydroxy-3-methylglutaryl-CoA + CoA <=> Acetyl-CoA + H2O + Acetoacetyl-CoA (R01978, EC 2.3.3.10). Catalysed by hydroxymethylglutaryl-CoA synthase: HMGCS1 (105077838), HMGCS2 (105079229).
Step 3: (S)-3-Hydroxy-3-methylglutaryl-CoA => Acetoacetate + Acetyl-CoA. (S)-3-Hydroxy-3-methylglutaryl-CoA <=> Acetyl-CoA + Acetoacetate (R01360, EC 4.1.3.4). Catalysed by hydroxymethylglutaryl-CoA lyase: HMGCLL1 (105083883), HMGCL (105070849).
Step 4: Acetoacetate <=> (R)-3-Hydroxybutanoate. (R)-3-Hydroxybutanoate + NAD+ <=> Acetoacetate + NADH + H+ (R01361, EC 1.1.1.30). Catalysed by 3-hydroxybutyrate dehydrogenase: BDH1 (105072376).
Step 5: From the product of step 3: Acetoacetate => Acetone. Reaction R01366. No gene is listed for this step.

Further reactions
Acetoacetate <=> Acetoacetyl-CoA. Succinyl-CoA + Acetoacetate <=> Succinate + Acetoacetyl-CoA (R00410, EC 2.8.3.5). Catalysed by 3-oxoacid CoA-transferase: OXCT1 (105070856).
Acetoacetate => Acetoacetyl-CoA. ATP + Acetoacetate + CoA <=> AMP + Diphosphate + Acetoacetyl-CoA (R01357, EC 6.2.1.16). Catalysed by acetoacetyl-CoA synthetase: AACS (105080681).
Butanoyl-CoA => Crotonoyl-CoA. Butanoyl-CoA + FAD <=> FADH2 + Crotonoyl-CoA (R01175, EC 1.3.8.1). Catalysed by butyryl-CoA dehydrogenase: ACADS (105080697).
Butanoic acid => Butanoyl-CoA. ATP + Butanoic acid + CoA <=> AMP + Diphosphate + Butanoyl-CoA (R01176, EC 6.2.1.2). Catalysed by medium-chain acyl-CoA synthetase: ACSM4 (105073703), ACSM3 (105073706), 105073708, ACSM5 (105073709); medium-chain acyl-CoA ligase / lipoate-activating enzyme: ACSM1 (105073707).
Crotonoyl-CoA <=> (S)-3-Hydroxybutanoyl-CoA. (S)-3-Hydroxybutanoyl-CoA <=> Crotonoyl-CoA + H2O (R03026, EC 4.2.1.17). Catalysed by enoyl-CoA hydratase: ECHS1 (105066949); enoyl-CoA hydratase / 3-hydroxyacyl-CoA dehydrogenase / 3,2-trans-enoyl-CoA isomerase: EHHADH (105072312); enoyl-CoA hydratase / long-chain 3-hydroxyacyl-CoA dehydrogenase: HADHA (105063860).
(S)-3-Hydroxybutanoyl-CoA <=> Acetoacetyl-CoA. (S)-3-Hydroxybutanoyl-CoA + NAD+ <=> Acetoacetyl-CoA + NADH + H+ (R01975, EC 1.1.1.35). Catalysed by 3-hydroxyacyl-CoA dehydrogenase: HADH (105067990); enoyl-CoA hydratase / 3-hydroxyacyl-CoA dehydrogenase / 3,2-trans-enoyl-CoA isomerase: EHHADH.
2-Oxoglutarate => 2-Hydroxyglutarate. 2-Hydroxyglutarate + FAD <=> 2-Oxoglutarate + FADH2 (R03534, EC 1.1.99.2). Catalysed by 2-hydroxyglutarate dehydrogenase: L2HGDH (105078435).

Compounds on the reference map, across all species
Pyruvate; Acetyl-CoA; L-Glutamate; 2-Oxoglutarate; Succinate; Succinyl-CoA; Fumarate; Methanol; Butanoyl-CoA; Acetoacetate; Acetone; Succinate semialdehyde; Butanoic acid; Acetoacetyl-CoA; 4-Aminobutanoate; (S)-3-Hydroxy-3-methylglutaryl-CoA; (R)-Malate; Diacetyl; (R)-Acetoin; Crotonoyl-CoA; 4-Hydroxybutanoic acid; (R)-3-Hydroxybutanoate; (S)-3-Hydroxybutanoyl-CoA; Maleic acid; Butanal; (S)-Acetoin; Propan-2-ol; Vinylacetyl-CoA; Glutaconyl-1-CoA; Butanoylphosphate; 2-Hydroxyglutarate; (R,R)-Butane-2,3-diol; (S,S)-Butane-2,3-diol; 2-Hydroxyglutaryl-CoA; (R)-3-Hydroxybutanoyl-CoA; (R)-3-((R)-3-Hydroxybutanoyloxy)butanoate; (S)-2-Acetolactate; 1-Butanol; Poly-beta-hydroxybutyrate; 3-Butynoate; 3-Butyn-1-al; 3-Butyn-1-ol; 4-Hydroxybutyryl-CoA; Methyl acetate; meso-2,3-Butanediol; Propane; Butane

The pathway described above: Butanoate metabolism - Camelus bactrianus (Bactrian camel)
KEGG pathway cbai00650
Class: Metabolism > Carbohydrate metabolism

Modules complete in this genome
GABA (gamma-Aminobutyrate) shunt (M00027)

Related pathways
Glycolysis / Gluconeogenesis; Citrate cycle (TCA cycle); Alanine, aspartate and glutamate metabolism; Arginine and proline metabolism; Pyruvate metabolism; Vitamin B6 metabolism
